Pathway: RNA degradation - Legionella pneumophila Corby
KEGG pathway lpc03018
Organism: Legionella pneumophila Corby (Prokaryotes > Bacteria > other Gammaproteobacteria > Legionella)
Projected from a reference pathway through KEGG orthologs, so not all of it need apply to this organism.
Class: Genetic Information Processing > Folding, sorting and degradation

Genes
LPC_3158: (di)nucleoside polyphosphate hydrolase [K08311; EC 3.6.1.-]
rne (LPC_1762): ribonuclease E [K08300; EC 3.1.26.12]
eno (LPC_1523): enolase [K01689; EC 4.2.1.11]
pnp (LPC_3053): polyribonucleotide nucleotidyltransferase [K00962; EC 2.7.7.8]
rhlE (LPC_0327): ATP-dependent RNA helicase, DEAD box family [K11927; EC 5.6.2.7]
vacB (LPC_0111): (exo)ribonuclease R [K12573; EC 3.1.13.1]
deaD (LPC_1814): ATP-dependent RNA helicase [K05592; EC 5.6.2.7]
recQ (LPC_2426): ATP-dependent DNA helicase RecQ [K03654; EC 5.6.2.4]
LPC_3240: hypothetical protein [K03628]
LPC_1509: hypothetical protein [K04043]
htpB (LPC_2606): Hsp60, 60K heat shock protein HtpB [K04077; EC 5.6.1.7]
hfq (LPC_0010): host factor-I protein for bacteriophage Q beta replication [K03666]
ppk (LPC_0368): polyphosphate kinase [K00937; EC 2.7.4.1]
pcnB (LPC_0959): Poly(A) polymerase (PAP) (Plasmid copy number protein) [K00970; EC 2.7.7.19]
